Organism: Zea mays NC350
Source: MaizeGDB_E2P2_NC350 E2P2 pathway table (computationally predicted pathway/genome database)
The source copy stores no step order; order and directions below are inferred from shared metabolites.

Reaction steps:
1. indolylmethylisothiocyanate + glutathione => indol-3-ylmethylisothiocyanate-glutathione (EC 2.5.1.18)
   enzyme: glutathione transferase, encoded by Zm00036ab002990, Zm00036ab003000, Zm00036ab003010, Zm00036ab003020, Zm00036ab003170, Zm00036ab021910, Zm00036ab021920, Zm00036ab021930, Zm00036ab021940, Zm00036ab021950, Zm00036ab021960, Zm00036ab021970, Zm00036ab022010, Zm00036ab022030, Zm00036ab022040, Zm00036ab022820, Zm00036ab022850, Zm00036ab022870, Zm00036ab031250, Zm00036ab038430, Zm00036ab038620, Zm00036ab049700, Zm00036ab052230, Zm00036ab052240, Zm00036ab053670, Zm00036ab056540, Zm00036ab061870, Zm00036ab061890, Zm00036ab067520, Zm00036ab085000, Zm00036ab087880, Zm00036ab088430, Zm00036ab105990, Zm00036ab112570, Zm00036ab117350, Zm00036ab120620, Zm00036ab127510, Zm00036ab128070, Zm00036ab135860, Zm00036ab142270, Zm00036ab143790, Zm00036ab145040, Zm00036ab145070, Zm00036ab145080, Zm00036ab145090, Zm00036ab145100, Zm00036ab145110, Zm00036ab145120, Zm00036ab146350, Zm00036ab147170, Zm00036ab155020, Zm00036ab156060, Zm00036ab157650, Zm00036ab160070, Zm00036ab160080, Zm00036ab160090, Zm00036ab160140, Zm00036ab160540, Zm00036ab161000, Zm00036ab162110, Zm00036ab172490, Zm00036ab172530, Zm00036ab179130, Zm00036ab182140, Zm00036ab188440, Zm00036ab209940, Zm00036ab210690, Zm00036ab213580, Zm00036ab224050, Zm00036ab232830, Zm00036ab246030, Zm00036ab250210, Zm00036ab262580, Zm00036ab263120, Zm00036ab263130, Zm00036ab274610, Zm00036ab286030, Zm00036ab286110, Zm00036ab288580, Zm00036ab289650, Zm00036ab294570, Zm00036ab297100, Zm00036ab307310, Zm00036ab309390, Zm00036ab325380, Zm00036ab331000, Zm00036ab334000, Zm00036ab344520, Zm00036ab344900, Zm00036ab355920, Zm00036ab360250, Zm00036ab361810, Zm00036ab367820, Zm00036ab368190, Zm00036ab369180, Zm00036ab373250, Zm00036ab374290, Zm00036ab381530, Zm00036ab395940, Zm00036ab404430, Zm00036ab413920, Zm00036ab413930, Zm00036ab415990, Zm00036ab416000, Zm00036ab416010, Zm00036ab423590, Zm00036ab430780, Zm00036ab431930
2. indol-3-ylmethylisothiocyanate-[γ-Glu-Cys} + H2O => indol-3-ylmethylisothiocyanate-L-cysteine + L-glutamate (EC 3.4.19.13)
   enzyme: glutathione gamma-glutamate hydrolase, encoded by Zm00036ab083400, Zm00036ab346460

Genes (110): Zm00036ab002990, Zm00036ab003000, Zm00036ab003010, Zm00036ab003020, Zm00036ab003170, Zm00036ab021910, Zm00036ab021920, Zm00036ab021930, Zm00036ab021940, Zm00036ab021950, Zm00036ab021960, Zm00036ab021970, Zm00036ab022010, Zm00036ab022030, Zm00036ab022040, Zm00036ab022820, Zm00036ab022850, Zm00036ab022870, Zm00036ab031250, Zm00036ab038430, Zm00036ab038620, Zm00036ab049700, Zm00036ab052230, Zm00036ab052240, Zm00036ab053670, Zm00036ab056540, Zm00036ab061870, Zm00036ab061890, Zm00036ab067520, Zm00036ab085000, Zm00036ab087880, Zm00036ab088430, Zm00036ab105990, Zm00036ab112570, Zm00036ab117350, Zm00036ab120620, Zm00036ab127510, Zm00036ab128070, Zm00036ab135860, Zm00036ab142270, Zm00036ab143790, Zm00036ab145040, Zm00036ab145070, Zm00036ab145080, Zm00036ab145090, Zm00036ab145100, Zm00036ab145110, Zm00036ab145120, Zm00036ab146350, Zm00036ab147170, Zm00036ab155020, Zm00036ab156060, Zm00036ab157650, Zm00036ab160070, Zm00036ab160080, Zm00036ab160090, Zm00036ab160140, Zm00036ab160540, Zm00036ab161000, Zm00036ab162110, Zm00036ab172490, Zm00036ab172530, Zm00036ab179130, Zm00036ab182140, Zm00036ab188440, Zm00036ab209940, Zm00036ab210690, Zm00036ab213580, Zm00036ab224050, Zm00036ab232830, Zm00036ab246030, Zm00036ab250210, Zm00036ab262580, Zm00036ab263120, Zm00036ab263130, Zm00036ab274610, Zm00036ab286030, Zm00036ab286110, Zm00036ab288580, Zm00036ab289650, Zm00036ab294570, Zm00036ab297100, Zm00036ab307310, Zm00036ab309390, Zm00036ab325380, Zm00036ab331000, Zm00036ab334000, Zm00036ab344520, Zm00036ab344900, Zm00036ab355920, Zm00036ab360250, Zm00036ab361810, Zm00036ab367820, Zm00036ab368190, Zm00036ab369180, Zm00036ab373250, Zm00036ab374290, Zm00036ab381530, Zm00036ab395940, Zm00036ab404430, Zm00036ab413920, Zm00036ab413930, Zm00036ab415990, Zm00036ab416000, Zm00036ab416010, Zm00036ab423590, Zm00036ab430780, Zm00036ab431930, Zm00036ab083400, Zm00036ab346460

This is the pathway indole glucosinolate activation (intact plant cell)

Identifier: PWYQT-4477
Synonyms: indole glucosinolate breakdown (intact plant cell); indole glucosinolate breakdown (the PEN2 pathway); glucosinolate activation; glucosinolate degradation
Pathway class: Glucosinolate Activation
Evidence in the reference record: experimental
References: PMID 19095900

Summary (from the reference record of this pathway):
Glucosinolates are beta-thio-glucosides. They are found prominently in the order Capparales, which includes cabbage, mustard, oilseed rape, broccoli, and the model plant Arabidopsis. In addition to be responsible for the typical sharp taste and odor of many glucosinolate-producing plants, glucosinolates play an important role in plant defense. In plant herbivore defense, upon insect chewing on the plant tissues, glucosinolates are hydrolyzed and broken down to toxic compounds by the myrosinase (beta-thioglucoside glucohydrolase) system. In this process, bioactive isothiocyanate, simple nitrile and epithionitrile are produced from aliphatic glucosinolates, whereas, only isothiocyante and simple nitrile are produced from indole glucosinolates [PMID 18346197]. Additionally, indole glucosinolates can be hydrolyzed in vivo in living plant cells by the specific myrosinase PEN2-dependent pathway. The hydrolysis products in the PEN2- pathway are different from the insect chewing induced indole glucosinolate degradation indole glucosinolate breakdown (insect chewing induced), and are found bioactive in broad-spectrum antifungal defense [PMID 19095900].
